Organism: Quercus lobata
Source: MapMan bin assignment (PLAZA 5.0)

SsRNA polymerase (1):
RDR6

Regulatory protein (3):
LOC115983353, QL05p067774, QL12p008403

Endoribonuclease (3):
- QL02p091637
- QL02p091694
- QL02p091725

DRB4-DRB7.1 dsRNA-binding regulator complex (5):
- QL11p056147
- QL02p091746
- RTL1 (RNAse THREE-like protein 1)
- QL07p018587
- QL01p018552

MapMan bin: RNA processing > mRNA silencing > transacting siRNA pathway
Identifier: 16.9.1
Parent bin: RNA processing > mRNA silencing
Child terms with annotated genes: RNA processing > mRNA silencing > transacting siRNA pathway > ssRNA polymerase (RDR6) (1); RNA processing > mRNA silencing > transacting siRNA pathway > regulatory protein (CLSY3/4) (3); RNA processing > mRNA silencing > transacting siRNA pathway > endoribonuclease (DCL4) (3); RNA processing > mRNA silencing > transacting siRNA pathway > DRB4-DRB7.1 dsRNA-binding regulator complex (5)
